Other glycan degradation - Neisseria animaloris
KEGG pathway nani00511
Organism: Neisseria animaloris (Prokaryotes > Bacteria > Betaproteobacteria > Neisseria)
The steps and any description are KEGG's general ones. This genome's genes are matched to them by orthology.
Class: Metabolism > Glycan biosynthesis and metabolism

## Genes
strH (NCTC12227_02031): Beta-N-acetylhexosaminidase precursor [K12373; EC 3.2.1.52]
